Thiamine diphosphate biosynthesis in Sphingomonas sabuli

Class: Cofactor biosynthesis. Proteins placed by automatic annotation (unreviewed entries).

Sub-pathway: thiamine phosphate from 4-amino-2-methyl-5-diphosphomethylpyrimidine and 4-methyl-5-(2-phosphoethyl)-thiazole
Step 1 of 1: thiamine phosphate synthase (EC 2.5.1.3). Genes: thiE (H8M03_00775, A0A7G9L5N1)
  2-(2-carboxy-4-methylthiazol-5-yl)ethyl phosphate + 4-amino-2-methyl-5-(diphosphooxymethyl)pyrimidine + 2 H(+) = thiamine phosphate + CO2 + diphosphate [RHEA:47848]
  4-methyl-5-(2-phosphooxyethyl)-thiazole + 4-amino-2-methyl-5-(diphosphooxymethyl)pyrimidine + H(+) = thiamine phosphate + diphosphate [RHEA:22328]
  2-[(2R,5Z)-2-carboxy-4-methylthiazol-5(2H)-ylidene]ethyl phosphate + 4-amino-2-methyl-5-(diphosphooxymethyl)pyrimidine + 2 H(+) = thiamine phosphate + CO2 + diphosphate [RHEA:47844]

Sub-pathway: thiamine diphosphate from thiamine phosphate
Step 1 of 1: thiamine-phosphate kinase (EC 2.7.4.16). Genes: thiL (H8M03_09975, A0A7G9L137)
  thiamine phosphate + ATP = thiamine diphosphate + ADP [RHEA:15913]

Not placed at a step:
Member: phosphomethylpyrimidine synthase (EC 4.1.99.17). Genes: thiC (H8M03_07000, A0A7G9KZL4)
  5-amino-1-(5-phospho-beta-D-ribosyl)imidazole + S-adenosyl-L-methionine = 4-amino-2-methyl-5-(phosphooxymethyl)pyrimidine + CO + 5'-deoxyadenosine + formate + L-methionine + 3 H(+) [RHEA:24840]
Member: thiazole synthase (EC 2.8.1.10). Genes: thiG (H8M03_12135, A0A7G9L667)
  [ThiS sulfur-carrier protein]-C-terminal-Gly-aminoethanethioate + 2-iminoacetate + 1-deoxy-D-xylulose 5-phosphate = [ThiS sulfur-carrier protein]-C-terminal Gly-Gly + 2-[(2R,5Z)-2-carboxy-4-methylthiazol-5(2H)-ylidene]ethyl phosphate + 2 H2O + H(+) [RHEA:26297]
Other members. Genes: thiD (H8M03_03540, A0A7G9L5T1)
